Organism: Vagococcus teuberi. Proteins placed by automatic annotation (unreviewed entries).

Sub-pathway: D-alanine from L-alanine
Step 1 of 1: alanine racemase (EC 5.1.1.1). Genes: BHY08_05705 (A0A1J0A604)
  L-alanine = D-alanine [RHEA:20249]

Pathway: D-alanine biosynthesis (amino-acid biosynthesis) in Vagococcus teuberi.
